Organism: Homo sapiens
Modification: phosphorylation
Evidence: text mining, prediction, high-throughput screens or automatic expansion of pathway diagrams; not curated as such by hand; the effect may be indirect

Proteins and sites reported downstream:
- CDKN1A: Ser146 [REACH; PMID 26910843]
- STK38: Thr444 [REACH; PMID 24747552]
- YAP1: Ser127 [REACH, RLIMS-P; PMID 25601544]

Upstream protein: HEMGN
Protein name: Hemogen